Reactions with no subsystem in Salipiger mucosus DSM 16094
Subsystem of EMBL GEMs Salipiger mucosus DSM 16094, a genome-scale metabolic model of Salipiger mucosus DSM 16094. It holds 18 reactions and 15 genes.

1. Alcohol dehydrogenase (propanol), EC 1.1.1.202
   Nicotinamide adenine dinucleotide + 1-Propanol <=> H+ + Nicotinamide adenine dinucleotide - reduced + Propanal  (cytosol)
   Genes: WP_020041684.1 or WP_020043015.1

2. Alcohol dehydrogenase (butanol) NADP depnedent, EC 1.1.1, 1.1.1.-, 1.1.1.1
   Nicotinamide adenine dinucleotide phosphate + Butanol => Butanal + H+ + Nicotinamide adenine dinucleotide phosphate - reduced  (cytosol)
   Genes: WP_020042054.1

3. Arsenate reductase (thioredoxin), EC 1.20.4.4
   Arsenate + Reduced thioredoxin => Arsenite + H2O + Oxidized thioredoxin  (cytosol)
   Genes: WP_021120275.1

4. 3 hydroxyacyl CoA dehydratase  3 hydroxydodecanoyl CoA
   (S)-3-Hydroxydodecanoyl-CoA <=> H2O + Trans Dodec 2 enoyl CoA  (cytosol)
   Genes: WP_020041384.1 or WP_020042589.1

5. Glutaredoxin reductase, EC 1.8.4.2
   Glutaredoxin (oxidized) + 2 Reduced glutathione => Glutaredoxin (reduced) + Oxidized glutathione  (cytosol)
   Genes: WP_020039499.1

6. SCYSSL
   2 Reduced glutathione + S-Sulfo-L-cysteine <=> L-Cysteine + Oxidized glutathione + H+ + Sulfite  (cytosol)

7. Biomass reaction
   0.000215957 10-Formyltetrahydrofolate + 0.497466 L-Alanine + 0.000215957 S-Adenosyl-L-methionine + 0.286451 L-Arginine + 0.233442 L-Asparagine + 0.233442 L-Aspartate + 52.4155 ATP + 0.00504062 Calcium + 0.00504062 Chloride + 0.000557809 Coenzyme A + 9.68419e-05 Co2+ + 0.129292 CTP + 0.000686609 Cu2+ + 0.0886878 L-Cysteine + 0.0253397 DATP + 0.0261638 DCTP + 0.0261638 DGTP + 0.0253397 DTTP + 0.000215957 Flavin adenine dinucleotide oxidized + 0.00650293 Fe2+ + 0.00756142 Fe3+ + 0.254849 L-Glutamine + 0.254849 L-Glutamate + 0.59329 Glycine + 0.208303 GTP + 47.0666 H2O + 0.0917461 L-Histidine + 0.281354 L-Isoleucine + 0.189029 Potassium + 0.436303 L-Leucine + 0.332324 L-Lysine + 0.148832 L-Methionine + 0.00840103 Magnesium + 0.000215957 5,10-Methylenetetrahydrofolate + 0.000669178 Mn2+ + 9.68419e-05 Menaquinol 8 + 0.00177318 Nicotinamide adenine dinucleotide + 0.000432883 Nicotinamide adenine dinucleotide phosphate + 0.179414 L-Phenylalanine + 0.214074 L-Proline + 0.000215957 Pyridoxal 5'-phosphate + 0.000215957 Riboflavin + 0.208977 L-Serine + 0.004201 Sulfate + 0.000215957 5,6,7,8-Tetrahydrofolate + 0.000215957 Thiamine diphosphate + 0.245675 L-Threonine + 0.0550478 L-Tryptophan + 0.133541 L-Tyrosine + 0.0968419 Undecaprenyl-diphospho-N-acetylmuramoyl-(N-acetylglucosamine)-L-ala-D-glu-meso-2,6-diaminopimeloyl-D-ala-D-ala + 0.139553 UTP + 0.409798 L-Valine + 0.000330231 Zinc => 52.2462 ADP + 52.2462 H+ + 52.242 Phosphate + 0.749462 Diphosphate  (cytosol)

8. 3 hydroxyacyl CoA dehydrogenase  acetoacetyl CoA
   Acetoacetyl-CoA + H+ + Nicotinamide adenine dinucleotide - reduced <=> Nicotinamide adenine dinucleotide + S 3 Hydroxybutyryl CoA  (cytosol)
   Genes: WP_020040508.1

9. 3 hydroxyacyl CoA dehydratase  3 hydroxybutanoyl CoA
   S 3 Hydroxybutyryl CoA <=> Crotonoyl-CoA + H2O  (cytosol)
   Genes: WP_020041384.1 or WP_020042589.1

10. 3-ketoacyl-CoA thiolase, EC 2.3.1.9
   3-Oxohexanoyl-CoA + Coenzyme A => Acetyl-CoA + Butanoyl-CoA  (cytosol)
   Genes: WP_020038428.1

11. Hydroxymethylglutaryl CoA synthase (ir), EC 2.3.3.10
   Acetoacetyl-CoA + Acetyl-CoA + H2O => Coenzyme A + H+ + Hydroxymethylglutaryl CoA  (cytosol)

12. NADH oxidase, EC 1.6.3.3
   H+ + Nicotinamide adenine dinucleotide - reduced + O2 => Hydrogen peroxide + Nicotinamide adenine dinucleotide  (cytosol)
   Genes: WP_020039670.1 and WP_020039671.1

13. Phosphoglycerate kinase
   3-Phospho-D-glyceroyl phosphate + ADP <=> 3-Phospho-D-glycerate + ATP  (cytosol)
   Genes: WP_020040160.1

14. Succinyldiaminopimelate transaminase, EC 2.6.1.17
   L-Glutamate + N-Succinyl-2-L-amino-6-oxoheptanedioate => 2-Oxoglutarate + N-Succinyl-LL-2,6-diaminoheptanedioate  (cytosol)
   Genes: WP_020039720.1

15. Xylose isomerase, EC 5.3.1.5
   D-Fructose => D-Glucose  (cytosol)
   Genes: WP_020042632.1

16. Cystathionine g lyase
   H2O + L Cystathionine => 2-Oxobutanoate + L-Cysteine + Ammonium  (cytosol)
   Genes: WP_037372379.1

17. Cystathionine b lyase
   H2O + L Cystathionine => L-Homocysteine + Ammonium + Pyruvate  (cytosol)
   Genes: WP_037372379.1

18. Cystathionine b synthase
   L-Homocysteine + L-Serine => H2O + L Cystathionine  (cytosol)

Genes: WP_020041684.1, WP_020043015.1, WP_020042054.1, WP_021120275.1, WP_037372379.1, WP_020041384.1, WP_020042589.1, WP_020039499.1, WP_020040508.1, WP_020038428.1, WP_020039670.1, WP_020039671.1, WP_020040160.1, WP_020039720.1, WP_020042632.1